Organism: Paraburkholderia xenovorans LB400, genome GCF_000013645.1 (Betaproteobacteria); 1 of 6 orthologous groups of one pathway present.

- ZliS, Type X secretion system component, combines lysozyme-like N-acetylmuramidase GH108 and peptidoglycan hydrolase domains (COG3926): BXE_RS34430 (WP_007178240.1, 160 aa)
Not found in this genome: ChiW (COG6077), ChiX (COG6078), ChiY (COG6079), ChiZ (COG6080), LydA (COG6081)

Pathway or system: Type X secretion system.
